Oxidative phosphorylation - Mesorhizobium mediterraneum
KEGG pathway mmei00190
Organism: Mesorhizobium mediterraneum (Prokaryotes > Bacteria > Alphaproteobacteria > Mesorhizobium)
Genes are placed on KEGG's reference pathway by orthology. The organism may not use every step.
Class: Metabolism > Energy metabolism

Reactions:
* Succinate + Quinone => Fumarate + Hydroquinone. Quinone + Succinate <=> Hydroquinone + Fumarate (R02164, EC 1.3.5.1). Catalysed by succinate dehydrogenase flavoprotein subunit: sdhA (LRP31_04595); succinate dehydrogenase iron-sulfur subunit: LRP31_04605; succinate dehydrogenase cytochrome b subunit: sdhC (LRP31_04585); succinate dehydrogenase membrane anchor subunit: sdhD (LRP31_04590).
* Ubiquinone + NADH + H+ => Ubiquinol + NAD+. Ubiquinone + NADH + H+ + 4 H+ <=> Ubiquinol + NAD+ + 4 H+ (R11945, EC 7.1.1.2). Catalysed by NADH-quinone oxidoreductase subunit A: LRP31_17715; NADH-quinone oxidoreductase subunit B: LRP31_17720; NADH-quinone oxidoreductase subunit C: LRP31_17725; NADH-quinone oxidoreductase subunit D: LRP31_14580, LRP31_17730; NADH-quinone oxidoreductase subunit E: LRP31_17735, LRP31_17745; NADH-quinone oxidoreductase subunit F: nuoF (LRP31_17740); NADH-quinone oxidoreductase subunit G: nuoG (LRP31_17750); NADH-quinone oxidoreductase subunit H: nuoH (LRP31_17755); NADH-quinone oxidoreductase subunit I: nuoI (LRP31_17760); NADH-quinone oxidoreductase subunit J: LRP31_17765; NADH-quinone oxidoreductase subunit K: nuoK (LRP31_17770); NADH-quinone oxidoreductase subunit L: nuoL (LRP31_17775); NADH-quinone oxidoreductase subunit M: LRP31_17780; NADH-quinone oxidoreductase subunit N: nuoN (LRP31_17785).

Other genes on the map:
* LRP31_22035: NAD(P)/FAD-dependent oxidoreductase [K03885; EC 1.6.5.9]
* petA (LRP31_12740): ubiquinol-cytochrome c reductase iron-sulfur subunit [K00411; EC 7.1.1.8]
* LRP31_12745: cytochrome b N-terminal domain-containing protein [K00412]
* LRP31_12750: cytochrome c1 [K00413]
* LRP31_19120: heme o synthase [K02257; EC 2.5.1.141]
* LRP31_29090: heme o synthase [K02257; EC 2.5.1.141]
* cyoD (LRP31_28035): cytochrome o ubiquinol oxidase subunit IV [K02300]
* LRP31_19135: cytochrome C oxidase subunit IV family protein [K02277; EC 7.1.1.9]
* LRP31_19140: heme-copper oxidase subunit III family protein [K02276; EC 7.1.1.9]
* LRP31_19145: cytochrome c oxidase subunit 3 [K02276; EC 7.1.1.9]
* LRP31_29075: cytochrome c oxidase subunit 3 [K02276; EC 7.1.1.9]
* ctaD (LRP31_19150): cytochrome c oxidase subunit I [K02274; EC 7.1.1.9]
* ctaD (LRP31_29095): cytochrome c oxidase subunit I [K02274; EC 7.1.1.9]
* ctaD (LRP31_14315): cytochrome c oxidase subunit I [K15408; EC 7.1.1.9]
* coxB (LRP31_14320): cytochrome c oxidase subunit II [K02275; EC 7.1.1.9]
* coxB (LRP31_19155): cytochrome c oxidase subunit II [K02275; EC 7.1.1.9]
* coxB (LRP31_29100): cytochrome c oxidase subunit II [K02275; EC 7.1.1.9]
* LRP31_29080: cytochrome c oxidase assembly protein [K02258]
* LRP31_23915: COX15/CtaA family protein [K02259; EC 1.17.99.9]
* ccoN (LRP31_11195): cytochrome-c oxidase, cbb3-type subunit I [K00404; EC 7.1.1.9]
* ccoN (LRP31_13645): cytochrome-c oxidase, cbb3-type subunit I [K00404; EC 7.1.1.9]
* ccoO (LRP31_11200): cytochrome-c oxidase, cbb3-type subunit II [K00405]
* ccoO (LRP31_13640): cytochrome-c oxidase, cbb3-type subunit II [K00405]
* LRP31_11205: cbb3-type cytochrome c oxidase subunit 3 [K00407]
* LRP31_13635: CcoQ/FixQ family Cbb3-type cytochrome c oxidase assembly chaperone [K00407]
* ccoP (LRP31_11210): cytochrome-c oxidase, cbb3-type subunit III [K00406]
* ccoP (LRP31_13630): cytochrome-c oxidase, cbb3-type subunit III [K00406]
* cyoC (LRP31_28030): cytochrome o ubiquinol oxidase subunit III [K02299]
* cyoB (LRP31_28025): cytochrome o ubiquinol oxidase subunit I [K02298; EC 7.1.1.3]
* cyoA (LRP31_28020): ubiquinol oxidase subunit II [K02297; EC 7.1.1.3]
* LRP31_03335: cytochrome ubiquinol oxidase subunit I [K00425; EC 7.1.1.7]
* LRP31_03330: cytochrome d ubiquinol oxidase subunit II [K00426; EC 7.1.1.7]
* LRP31_00385: cytochrome c family protein [K08738]
* LRP31_01705: ankyrin repeat domain-containing protein [K08738]
* LRP31_13855: cytochrome c family protein [K08738]
* LRP31_19115: cytochrome c family protein [K08738]
* LRP31_20815: c-type cytochrome [K08738]
* atpA (LRP31_05545): F0F1 ATP synthase subunit alpha [K02111; EC 7.1.2.2, 7.2.2.1]
* atpD (LRP31_05555): F0F1 ATP synthase subunit beta [K02112; EC 7.1.2.2, 7.2.2.1]
* LRP31_05550: F0F1 ATP synthase subunit gamma [K02115]
* LRP31_05540: F0F1 ATP synthase subunit delta [K02113]
* LRP31_05560: F0F1 ATP synthase subunit epsilon [K02114]
* LRP31_29495: F0F1 ATP synthase subunit A [K02108]
* LRP31_29480: F0F1 ATP synthase subunit B [K02109]
* LRP31_29485: F0F1 ATP synthase subunit B [K02109]
* LRP31_29490: F0F1 ATP synthase subunit C [K02110]
* ppa (LRP31_05345): inorganic diphosphatase [K01507; EC 3.6.1.1]
* LRP31_21000: inorganic diphosphatase [K01507; EC 3.6.1.1]
* LRP31_25175: RNA degradosome polyphosphate kinase [K00937; EC 2.7.4.1]
* ppk2 (LRP31_24170): polyphosphate kinase 2 [K22468; EC 2.7.4.34]
* ppk2 (LRP31_32295): polyphosphate kinase 2 [K22468; EC 2.7.4.34]

Modules complete in this genome:
* Cytochrome c oxidase, cbb3-type (M00156)
* NADH:quinone oxidoreductase, prokaryotes (M00144)
* Succinate dehydrogenase, prokaryotes (M00149)
* Cytochrome bc1 complex respiratory unit (M00151)
* Cytochrome c oxidase, prokaryotes (M00155)
* Cytochrome o ubiquinol oxidase (M00417)
* F-type ATPase, prokaryotes and chloroplasts (M00157)
